Integrated stress response (ISR) signaling pathway - Actinobacillus pleuropneumoniae L20 (serotype 5b)
KEGG pathway apl04156
Organism: Actinobacillus pleuropneumoniae L20 (serotype 5b) (Prokaryotes > Bacteria > other Gammaproteobacteria > Actinobacillus)
Genes are placed on KEGG's reference pathway by orthology. The organism may not use every step.
Class: Cellular Processes > Cell growth and death

## Genes
- htpG (APL_0987): chaperone protein HtpG [K04079]
- APL_2052: tRNA-Met [K14230]
- APL_2053: tRNA-Met [K14230]
- APL_2055: tRNA-Met [K14230]
- APL_2099: tRNA-Met [K14230]
- dnaK (APL_1906): Chaperone protein dnaK [K04043]
- groEL (APL_1012): 60 kDa chaperonin [K04077; EC 5.6.1.7]
